Pentose phosphate pathway in Seongchinamella unica

Class: Carbohydrate degradation. Proteins placed by automatic annotation (unreviewed entries).

Sub-pathway: D-ribose 5-phosphate from D-ribulose 5-phosphate (non-oxidative stage)
Step 1 of 1: ribose-5-phosphate isomerase (EC 5.3.1.6). Genes: rpiA (E2F43_04880, A0A4R5LW06)
  aldehydo-D-ribose 5-phosphate = D-ribulose 5-phosphate [RHEA:14657]

Sub-pathway: D-glyceraldehyde 3-phosphate and beta-D-fructose 6-phosphate from D-ribose 5-phosphate and D-xylulose 5-phosphate (non-oxidative stage)
Step 2 of 3: transaldolase (EC 2.2.1.2). Genes: tal (E2F43_11760, A0A4R5LT74)
  D-sedoheptulose 7-phosphate + D-glyceraldehyde 3-phosphate = D-erythrose 4-phosphate + beta-D-fructose 6-phosphate [RHEA:17053]

Sub-pathway: D-ribulose 5-phosphate from D-glucose 6-phosphate (oxidative stage)
Step 1 of 3: glucose-6-phosphate dehydrogenase (NADP(+)) (EC 1.1.1.49); glucose-6-phosphate dehydrogenase [NAD(P)(+)] (EC 1.1.1.363). Genes: zwf (E2F43_04410, A0A4R5LVK7)
  D-glucose 6-phosphate + NADP(+) = 6-phospho-D-glucono-1,5-lactone + NADPH + H(+) [RHEA:15841]
Step 2 of 3: 6-phosphogluconolactonase (EC 3.1.1.31). Genes: pgl (E2F43_04415, A0A4R5LVN8)
  6-phospho-D-glucono-1,5-lactone + H2O = 6-phospho-D-gluconate + H(+) [RHEA:12556]
